Arginine and proline metabolism - Pseudoxanthomonas suwonensis 11-1
KEGG pathway psu00330
Organism: Pseudoxanthomonas suwonensis 11-1 (Prokaryotes > Bacteria > other Gammaproteobacteria > Pseudoxanthomonas)
Projected from a reference pathway through KEGG orthologs, so not all of it need apply to this organism.
Class: Metabolism > Amino acid metabolism

Proline biosynthesis, glutamate => proline (module M00015, complete in this genome)
(1) L-Glutamate => L-Glutamyl 5-phosphate. ATP + L-Glutamate <=> ADP + L-Glutamyl 5-phosphate (R00239, EC 2.7.2.11). Catalysed by glutamate 5-kinase: Psesu_1234.
(2) L-Glutamyl 5-phosphate => L-Glutamate 5-semialdehyde. L-Glutamate 5-semialdehyde + Orthophosphate + NADP+ <=> L-Glutamyl 5-phosphate + NADPH + H+ (R03313, EC 1.2.1.41). Catalysed by glutamate-5-semialdehyde dehydrogenase: Psesu_1235.
(3) L-Glutamate 5-semialdehyde <=> (S)-1-Pyrroline-5-carboxylate. L-Glutamate 5-semialdehyde <=> (S)-1-Pyrroline-5-carboxylate + H2O (R03314). Non-enzymatic.
(4) (S)-1-Pyrroline-5-carboxylate <=> L-Proline. L-Proline + NADP+ <=> (S)-1-Pyrroline-5-carboxylate + NADPH + H+ (R01251, EC 1.5.1.2). Catalysed by pyrroline-5-carboxylate reductase: Psesu_2065.

Proline degradation, proline => glutamate (module M00970, complete in this genome)
(1) L-Proline => (S)-1-Pyrroline-5-carboxylate. L-Proline + Quinone <=> (S)-1-Pyrroline-5-carboxylate + Hydroquinone (R01253, EC 1.5.5.2). Catalysed by RHH-type transcriptional regulator, proline utilization regulon repressor / proline dehydrogenase / delta 1-pyrroline-5-carboxylate dehydrogenase: Psesu_0170.
(2) (S)-1-Pyrroline-5-carboxylate <=> L-Glutamate 5-semialdehyde. L-Glutamate 5-semialdehyde <=> (S)-1-Pyrroline-5-carboxylate + H2O (R03314). Non-enzymatic.
(3) L-Glutamate 5-semialdehyde => L-Glutamate. L-Glutamate 5-semialdehyde + NADP+ + H2O <=> L-Glutamate + NADPH + H+ (R13148, EC 1.2.1.88). Catalysed by RHH-type transcriptional regulator, proline utilization regulon repressor / proline dehydrogenase / delta 1-pyrroline-5-carboxylate dehydrogenase: Psesu_0170.

Polyamine biosynthesis, arginine => agmatine => putrescine => spermidine (module M00133, partly present)
(1) L-Arginine => Agmatine. L-Arginine <=> Agmatine + CO2 (R00566, EC 4.1.1.19). Catalysed by arginine decarboxylase: Psesu_0149.
(2) Agmatine => Putrescine. Reaction R01157. No gene is listed for this step.
(3) New starting compound: S-Adenosyl-L-methionine => S-Adenosylmethioninamine. S-Adenosyl-L-methionine + H+ <=> S-Adenosylmethioninamine + CO2 (R00178, EC 4.1.1.50). Catalysed by S-adenosylmethionine decarboxylase: Psesu_0328.
(4) S-Adenosylmethioninamine + Putrescine => Spermidine. S-Adenosylmethioninamine + Putrescine <=> 5'-Methylthioadenosine + Spermidine (R01920, EC 2.5.1.16). Catalysed by spermidine synthase: Psesu_0148, Psesu_2186.

Further reactions
* gamma-L-Glutamylputrescine => gamma-Glutamyl-gamma-aminobutyraldehyde. gamma-L-Glutamylputrescine + H2O + Oxygen <=> gamma-Glutamyl-gamma-aminobutyraldehyde + Ammonia + Hydrogen peroxide (R07415, EC 1.4.3.-). Catalysed by gamma-glutamylputrescine oxidase: Psesu_2078.
* (S)-1-Pyrroline-5-carboxylate <=> L-Proline. L-Proline + NAD+ <=> (S)-1-Pyrroline-5-carboxylate + NADH + H+ (R01248, EC 1.5.1.2). Catalysed by pyrroline-5-carboxylate reductase: Psesu_2065.
* L-Arginine => L-Ornithine. L-Arginine + H2O <=> L-Ornithine + Urea (R00551, EC 3.5.3.1). Catalysed by arginase: Psesu_2530.
* 4-Guanidinobutanal => 4-Guanidinobutanoate. 4-Guanidinobutanal + NAD+ + H2O <=> 4-Guanidinobutanoate + NADH + H+ (R03177, EC 1.2.1.54). Catalysed by 4-guanidinobutyraldehyde dehydrogenase / NAD-dependent aldehyde dehydrogenase: Psesu_2109.
* N-Carbamoylputrescine => Putrescine. N-Carbamoylputrescine + H2O <=> Putrescine + CO2 + Ammonia (R01152, EC 3.5.1.53). Catalysed by N-carbamoylputrescine amidase: Psesu_1379.
* 4-Aminobutyraldehyde => 4-Aminobutanoate. 4-Aminobutyraldehyde + NAD+ + H2O <=> 4-Aminobutanoate + NADH + H+ (R02549, EC 1.2.1.-). Catalysed by 4-guanidinobutyraldehyde dehydrogenase / NAD-dependent aldehyde dehydrogenase: Psesu_2109.
* Putrescine => 4-Aminobutyraldehyde. Putrescine + Pyruvate <=> 4-Aminobutyraldehyde + L-Alanine (R08714, EC 2.6.1.113). Catalysed by putrescine---pyruvate transaminase: Psesu_2074.
* Creatinine => N-Methylhydantoin. Creatinine + H2O <=> N-Methylhydantoin + Ammonia (R02922, EC 3.5.4.21). Catalysed by cytosine/creatinine deaminase: Psesu_0267.
* L-Glutamate 5-semialdehyde => L-Glutamate. L-Glutamate 5-semialdehyde + NAD+ + H2O <=> L-Glutamate + NADH + H+ (R00245, EC 1.2.1.88). Catalysed by RHH-type transcriptional regulator, proline utilization regulon repressor / proline dehydrogenase / delta 1-pyrroline-5-carboxylate dehydrogenase: Psesu_0170.
* (S)-1-Pyrroline-5-carboxylate => L-Glutamate. (S)-1-Pyrroline-5-carboxylate + NAD+ + 2 H2O <=> L-Glutamate + NADH + H+ (R00707, EC 1.2.1.88). Catalysed by RHH-type transcriptional regulator, proline utilization regulon repressor / proline dehydrogenase / delta 1-pyrroline-5-carboxylate dehydrogenase: Psesu_0170.
* L-Proline => Hydroxyproline. L-Proline + 2-Oxoglutarate + Oxygen <=> Hydroxyproline + Succinate + CO2 (R01252, EC 1.14.11.2). Catalysed by prolyl 4-hydroxylase: Psesu_0952.
* L-1-Pyrroline-3-hydroxy-5-carboxylate => Hydroxyproline. Hydroxyproline + NAD+ <=> L-1-Pyrroline-3-hydroxy-5-carboxylate + NADH + H+ (R03291, EC 1.5.1.2). Catalysed by pyrroline-5-carboxylate reductase: Psesu_2065.
* L-1-Pyrroline-3-hydroxy-5-carboxylate => Hydroxyproline. Hydroxyproline + NADP+ <=> L-1-Pyrroline-3-hydroxy-5-carboxylate + NADPH + H+ (R03293, EC 1.5.1.2). Catalysed by pyrroline-5-carboxylate reductase: Psesu_2065.
* L-4-Hydroxyglutamate semialdehyde => L-erythro-4-Hydroxyglutamate. L-erythro-4-Hydroxyglutamate + NADH + H+ <=> L-4-Hydroxyglutamate semialdehyde + NAD+ + H2O (R05051, EC 1.2.1.88). Catalysed by RHH-type transcriptional regulator, proline utilization regulon repressor / proline dehydrogenase / delta 1-pyrroline-5-carboxylate dehydrogenase: Psesu_0170.
* L-1-Pyrroline-3-hydroxy-5-carboxylate => L-erythro-4-Hydroxyglutamate. L-1-Pyrroline-3-hydroxy-5-carboxylate + NAD+ + 2 H2O <=> L-erythro-4-Hydroxyglutamate + NADH + H+ (R04444, EC 1.2.1.88). Catalysed by RHH-type transcriptional regulator, proline utilization regulon repressor / proline dehydrogenase / delta 1-pyrroline-5-carboxylate dehydrogenase: Psesu_0170.
* L-1-Pyrroline-3-hydroxy-5-carboxylate => L-erythro-4-Hydroxyglutamate. L-1-Pyrroline-3-hydroxy-5-carboxylate + NADP+ + 2 H2O <=> L-erythro-4-Hydroxyglutamate + NADPH + H+ (R04445, EC 1.2.1.88). Catalysed by RHH-type transcriptional regulator, proline utilization regulon repressor / proline dehydrogenase / delta 1-pyrroline-5-carboxylate dehydrogenase: Psesu_0170.
* Peptide => L-Proline. Peptide + H2O <=> L-Proline + Peptide (R00135, EC 3.4.11.5). Catalysed by proline iminopeptidase: Psesu_2383.

Modules complete in this genome
* Proline biosynthesis, glutamate => proline (M00015)
* Proline degradation, proline => glutamate (M00970)
